L-methionine biosynthesis via de novo pathway in Spirosoma montaniterrae

Class: Amino-acid biosynthesis. Proteins placed by automatic annotation (unreviewed entries).

Sub-pathway: L-homocysteine from O-succinyl-L-homoserine
Step 1 of 1. Genes: metZ (AWR27_05220, A0A1P9WTR8)
  O-succinyl-L-homoserine + hydrogen sulfide = L-homocysteine + succinate [RHEA:27826]

Sub-pathway: L-homoserine from L-aspartate
Step 1 of 3: aspartate kinase (EC 2.7.2.4). Genes: AWR27_21905 (A0A1P9X281), AWR27_20955 (A0A1P9X4Q5)
  L-aspartate + ATP = 4-phospho-L-aspartate + ADP [RHEA:23776]
Step 1 of 3: aspartate kinase (EC 2.7.2.4); homoserine dehydrogenase (EC 1.1.1.3). Genes: AWR27_24580 (A0A1P9X3J7)
  L-aspartate + ATP = 4-phospho-L-aspartate + ADP [RHEA:23776]
  L-homoserine + NAD(+) = L-aspartate 4-semialdehyde + NADH + H(+) [RHEA:15757]
  L-homoserine + NADP(+) = L-aspartate 4-semialdehyde + NADPH + H(+) [RHEA:15761]
Step 2 of 3: aspartate-semialdehyde dehydrogenase (EC 1.2.1.11). Genes: asd (AWR27_17420, A0A1P9X026)
  L-aspartate 4-semialdehyde + phosphate + NADP(+) = 4-phospho-L-aspartate + NADPH + H(+) [RHEA:24284]

Sub-pathway: O-acetyl-L-homoserine from L-homoserine
Step 1 of 1: homoserine O-acetyltransferase (EC 2.3.1.31). Genes: metXA (AWR27_01925, A0A1P9WS76)
  L-homoserine + acetyl-CoA = O-acetyl-L-homoserine + CoA [RHEA:13701]
